Clusters of the STRING functional association network
Organism: Zea mays
Each line gives the genes, then the name.

A0A1D6FPD2, A0A1D6IRB5, A0A1D6K2Z0, C0HEV5_MAIZE, K7W1X5_MAIZE, atg6 -> Phosphatidylinositol 3-kinase complex, class III, type I, and Vesicle fusion
A0A1D6DSX8, A0A1D6KJ13, A0A1X7YG11, Atg8e, IDP1471 -> Autophagy
A0A1D6FPV5, Umc2637, A0A1D6H2S9, A0A1D6HEP4, A0A1D6HN57, A0A1D6JXN5, Gpm907b, AI920398, TIDP2822, K7U7I6_MAIZE, K7UHG9_MAIZE, K7UPK8_MAIZE -> Atg1/ULK1 kinase complex, and Serine/threonine-protein kinase Atg1-like
A0A1D6FPV5, A0A1D6HEP4, TIDP2822, K7U7I6_MAIZE, K7UHG9_MAIZE -> Autophagy-related protein 13, and Autophagy-related protein 11
A0A1D6EID3, A0A1D6EJ14, A0A1D6EJ16, A0A1D6EQY2, A0A1D6GJV9, A0A1D6GSM0, Pco063192, S6K, A0A1D6IQQ9, A0A1D6J891, LOC100273759, A0A1D6LFH0, A0A1D6LUN4, A0A1D6M217, Cl3114_1(600), LOC100279839, A0A1D6N620, A0A1D6NDZ6, A0A1D6NER7, A0A1D6NYN7, A0A1D6PVS4, A0A1D6PX04, A0A1D6QGB0, Umc2734, B4F825_MAIZE, Pco120776, B4FN05_MAIZE, B4FQH3_MAIZE, IDP300, B6TNE5_MAIZE, Pco107612, B6U6I8_MAIZE, Si605019d10, C4J056_MAIZE, K7TH48_MAIZE, K7UFI0_MAIZE, K7V1V9_MAIZE, Pco129777b -> Mixed, incl. CDP-choline pathway, and TOR complex
A0A1D6EID3, A0A1D6EJ14, A0A1D6EJ16, A0A1D6EQY2, S6K, A0A1D6IQQ9, A0A1D6J891, A0A1D6M217, Cl3114_1(600), A0A1D6NDZ6, A0A1D6PX04, A0A1D6QGB0, Pco120776, B4FN05_MAIZE, B4FQH3_MAIZE, IDP300 -> TOR complex, and Ethanolamine kinase activity
A0A1D6EID3, A0A1D6EJ14, A0A1D6EJ16, A0A1D6EQY2, S6K, A0A1D6IQQ9, A0A1D6M217, Cl3114_1(600), A0A1D6QGB0, Pco120776, B4FQH3_MAIZE -> TOR complex, and TAP42-like family
A0A1D6EJ14, A0A1D6EJ16, A0A1D6EQY2, A0A1D6M217, Cl3114_1(600), Pco120776 -> TOR complex
Pco063192, LOC100279839, A0A1D6NER7, Umc2734, B4F825_MAIZE, B6TNE5_MAIZE, Pco107612, B6U6I8_MAIZE, Si605019d10, C4J056_MAIZE, K7TH48_MAIZE, K7UFI0_MAIZE, K7V1V9_MAIZE, Pco129777b -> Phosphonate and phosphinate metabolism, and Phosphoethanolamine N-methyltransferase
Pco063192, LOC100279839, Si605019d10, C4J056_MAIZE, K7TH48_MAIZE -> Ethanolamine-phosphate cytidylyltransferase, and Ethanolamine kinase activity
A0A1D6NER7, Umc2734, B6TNE5_MAIZE, K7UFI0_MAIZE, Pco129777b -> Choline-phosphate cytidylyltransferase activity, and Phosphoethanolamine N-methyltransferase
LOC103646336, LOC100285093, A0A1D6FG83, Pco117356b, A0A1D6G4S2, LOC100284782, A0A1D6GLY5, LOC100286051, LOC103634416, A0A1D6ISZ7, A0A1D6JNX9, A0A1D6KPQ3, LOC103628975, LOC103629433, A0A1D6M2E7, LOC103649651, LOC100283719, LOC100502454, LOC103651291, A0A1D6NEL9, LOC100285113, A0A1D6NHH1, LOC103651422, A0A1D6NQ63, A0A1D6NVJ5, A0A1D6NW32, A0A1D6PCR9, A0A1D6PID5, A0A1D6QHR1, NAC115, B4FQF9_MAIZE, B4G0F5_MAIZE, Umc2181, Cl21246_1a, B6TSN3_MAIZE, Cl8385_1(486), K7TF91_MAIZE, K7UHL4_MAIZE, K7V452_MAIZE, K7V6U3_MAIZE, K7VJC6_MAIZE, K7VK37_MAIZE, K7VLV4_MAIZE, K7W282_MAIZE, PEP1, H2B1_MAIZE, Gst9, Q9ZRQ5_MAIZE, HAK21 -> Mixed, incl. Heavy metal-associated domain, HMA, and NAF domain
LOC103646336, LOC100285093, A0A1D6FG83, Pco117356b, LOC100284782, A0A1D6GLY5, LOC100286051, LOC103634416, A0A1D6JNX9, A0A1D6KPQ3, LOC103628975, LOC103629433, A0A1D6M2E7, LOC103649651, LOC100283719, LOC100502454, LOC103651291, A0A1D6NEL9, LOC100285113, A0A1D6NQ63, A0A1D6NVJ5, A0A1D6NW32, A0A1D6PCR9, A0A1D6PID5, A0A1D6QHR1, NAC115, B4FQF9_MAIZE, B4G0F5_MAIZE, Umc2181, Cl21246_1a, B6TSN3_MAIZE, K7V6U3_MAIZE, K7VJC6_MAIZE, K7VLV4_MAIZE, K7W282_MAIZE, PEP1, Gst9, Q9ZRQ5_MAIZE, HAK21 -> Mixed, incl. Heavy metal-associated domain, HMA, and Protein of unknown function (DUF3675)
A0A1D6GLY5, LOC103628975, LOC103629433, LOC103649651, LOC100502454, LOC103651291, A0A1D6NEL9, A0A1D6NQ63, A0A1D6NVJ5, A0A1D6NW32, A0A1D6PCR9, A0A1D6PID5, NAC115, B4G0F5_MAIZE, Cl21246_1a, B6TSN3_MAIZE, K7V6U3_MAIZE, K7VJC6_MAIZE, K7VLV4_MAIZE, K7W282_MAIZE, HAK21 -> Mixed, incl. Protein SODIUM POTASSIUM ROOT DEFECTIVE 1-3/ATX1, and STAS domain
LOC103649651, LOC100502454, A0A1D6NEL9, A0A1D6NQ63, A0A1D6NW32, A0A1D6PID5, NAC115, B4G0F5_MAIZE, B6TSN3_MAIZE, K7V6U3_MAIZE, K7VJC6_MAIZE, K7W282_MAIZE, HAK21 -> Mixed, incl. STAS domain, and Protein SODIUM POTASSIUM ROOT DEFECTIVE 1-3/ATX1
LOC103649651, A0A1D6NEL9, A0A1D6NW32, B4G0F5_MAIZE, B6TSN3_MAIZE, K7W282_MAIZE, HAK21 -> Mixed, incl. Sulphate anion transporter, conserved site, and SWEET sugar transporter
A0A1D6NQ63, A0A1D6PID5, NAC115, K7V6U3_MAIZE, K7VJC6_MAIZE -> Mixed, incl. STAS domain, and Protein SODIUM POTASSIUM ROOT DEFECTIVE 1-3/ATX1
LOC103646336, LOC100285093, Pco117356b, LOC100284782, LOC100286051, A0A1D6JNX9, A0A1D6KPQ3, A0A1D6M2E7, LOC100283719, B4FQF9_MAIZE, Umc2181, PEP1 -> Mixed, incl. Heavy metal-associated isoprenylated plant protein 47, and Protein of unknown function (DUF3675)
LOC100285093, LOC100286051, A0A1D6JNX9, A0A1D6KPQ3, A0A1D6M2E7, LOC100283719, PEP1 -> Mixed, incl. Protein of unknown function (DUF3675) , and Heavy metal-associated isoprenylated plant protein 47
A0A1D6J2R7, A0A1D6MSU7, TIDP2987, Pco088744, Umc2770 -> Mixed, incl. PeBoW complex, and NAD/GMP synthase
A0A1D6G4S2, A0A1D6ISZ7, A0A1D6NHH1, LOC103651422, Cl8385_1(486), K7TF91_MAIZE, K7UHL4_MAIZE, K7V452_MAIZE, K7VK37_MAIZE, H2B1_MAIZE -> Mixed, incl. Xylanase inhibitor I-like, and Ubl conjugation
A0A1D6ISZ7, A0A1D6NHH1, Cl8385_1(486), K7VK37_MAIZE, H2B1_MAIZE -> Mixed, incl. Ubl conjugation, and Domain in FBox and BRCT domain containing plant proteins
A0A1D6G4S2, LOC103651422, K7TF91_MAIZE, K7UHL4_MAIZE, K7V452_MAIZE -> Xylanase inhibitor I-like, and NAF domain
Orphan328, PP2C14, PP2C9, PP2C4, PP2C11, A0A1D6E6A1, A0A1D6EEY0, A0A1D6ERF7, LOC109941434, A0A1D6G1X3, A0A1D6GBD0, Pco148380b, A0A1D6H5P9, A0A1D6I5T6, SnRK2.2, A0A1D6IN61, PP2C25, A0A1D6KLA0, A0A1D6L5V1, LOC100283578, LOC103630796, LOC100502540, LOC100282657, Magi100654, Pco069505(751), A0A1D6P9I6, TIDP3439, PP2C, B4FAU6_MAIZE, PYL9, Si707044h04, B4FIS0_MAIZE, B4FIV4_MAIZE, B4FKL1_MAIZE, Pco126351, B4FQ40_MAIZE, B4FSI0_MAIZE, PYL12, Orphan39, AY111073, PYL5, B6THZ2_MAIZE, B6UI01_MAIZE, RR10, Gpm300, C0PK92_MAIZE, C0PKQ6_MAIZE, PP2C13, PP2C5, PP2C6, PP2C10, PYL2, VP1, abi4 -> Abscisic acid-activated signaling pathway, and PPM-type phosphatase, divalent cation binding
Orphan328, PP2C14, PP2C9, PP2C4, PP2C11, A0A1D6E6A1, A0A1D6EEY0, A0A1D6ERF7, LOC109941434, A0A1D6G1X3, Pco148380b, A0A1D6I5T6, A0A1D6IN61, PP2C25, A0A1D6KLA0, A0A1D6L5V1, LOC100283578, LOC103630796, LOC100502540, LOC100282657, Magi100654, Pco069505(751), A0A1D6P9I6, TIDP3439, B4FAU6_MAIZE, PYL9, Si707044h04, B4FIS0_MAIZE, B4FIV4_MAIZE, B4FKL1_MAIZE, Pco126351, B4FQ40_MAIZE, B4FSI0_MAIZE, PYL12, Orphan39, AY111073, PYL5, B6UI01_MAIZE, RR10, Gpm300, C0PK92_MAIZE, C0PKQ6_MAIZE, PP2C13, PP2C5, PP2C6, PP2C10, PYL2 -> MAPK signaling pathway - plant, and Plant bZIP transcription factors
Orphan328, PP2C14, PP2C9, PP2C4, PP2C11, A0A1D6ERF7, LOC109941434, Pco148380b, A0A1D6I5T6, A0A1D6KLA0, LOC100283578, LOC103630796, LOC100502540, LOC100282657, Magi100654, Pco069505(751), TIDP3439, B4FAU6_MAIZE, PYL9, Si707044h04, B4FIS0_MAIZE, B4FIV4_MAIZE, B4FKL1_MAIZE, Pco126351, B4FQ40_MAIZE, B4FSI0_MAIZE, PYL12, Orphan39, AY111073, PYL5, B6UI01_MAIZE, RR10, Gpm300, C0PK92_MAIZE, C0PKQ6_MAIZE, PP2C13, PP2C6, PP2C10, PYL2 -> MAPK signaling pathway - plant
Orphan328, PP2C14, PP2C9, PP2C4, PP2C11, LOC109941434, LOC103630796, LOC100502540, LOC100282657, Magi100654, Pco069505(751), B4FAU6_MAIZE, PYL9, B4FIS0_MAIZE, B4FIV4_MAIZE, B4FKL1_MAIZE, Pco126351, B4FSI0_MAIZE, PYL12, Orphan39, AY111073, PYL5, C0PK92_MAIZE, PP2C6, PP2C10, PYL2 -> Abscisic acid binding, and PPM-type phosphatase, divalent cation binding
Orphan328, PP2C9, PP2C4, PP2C11, LOC109941434, LOC100282657, Magi100654, PYL9, B4FIS0_MAIZE, B4FIV4_MAIZE, B4FKL1_MAIZE, B4FSI0_MAIZE, PYL12, PYL5, C0PK92_MAIZE, PP2C6, PP2C10, PYL2 -> Abscisic acid binding, and PPM-type phosphatase, divalent cation binding
PP2C4, LOC109941434, LOC100282657, B4FSI0_MAIZE, C0PK92_MAIZE, PYL2 -> Abscisic acid binding, and PPM-type phosphatase, divalent cation binding
PP2C9, PP2C11, B4FIS0_MAIZE, B4FIV4_MAIZE, PYL12, PYL5, PP2C6, PP2C10 -> Abscisic acid binding, and PPM-type phosphatase, divalent cation binding
PP2C14, LOC100502540, Pco069505(751), B4FAU6_MAIZE, Orphan39, AY111073 -> Mixed, incl. Abscisic acid binding, and Plant bZIP transcription factors
Pco148380b, A0A1D6I5T6, LOC100283578, TIDP3439, Si707044h04, B4FQ40_MAIZE, B6UI01_MAIZE, RR10, Gpm300, C0PKQ6_MAIZE, PP2C13 -> Mixed, incl. Plant bZIP transcription factors, and Response regulator B-type, plant
B4FQ40_MAIZE, B6UI01_MAIZE, RR10, Gpm300, PP2C13 -> Mixed, incl. Response regulator B-type, plant, and Plant bZIP transcription factors
A0A1D6E6A1, A0A1D6G1X3, PP2C25, A0A1D6L5V1, PP2C5 -> Protein phosphatase 2C, and Abscisic acid-activated signaling pathway
A0A1D6GBD0, A0A1D6H5P9, SnRK2.2, PP2C, B6THZ2_MAIZE, VP1, abi4 -> Mixed, incl. Regulation of seed dormancy process, and Potassium channel KAT/AKT
A0A1D6E9X4, A0A1D6ECY3, ZCN18, A0A1D6G5R1, A0A1D6G6S9, A0A1D6HNS2, RR8, HP1, LOC103643345, Hk2, ZCN16, ZCN13, ZCN20, Orphan235, B6THK5_MAIZE, Crr1, RR9, K7VE33_MAIZE, Mtl2, tcrr-1, ZmHP2 -> Mixed, incl. Phosphorelay response regulator activity, and Response regulator B-type, plant
A0A1D6G5R1, A0A1D6G6S9, RR8, HP1, Hk2, Orphan235, RR9, K7VE33_MAIZE, Mtl2, tcrr-1, ZmHP2 -> Mixed, incl. Response regulator B-type, plant, and Lateral growth
A0A1D6G6S9, HP1, Hk2, K7VE33_MAIZE, ZmHP2 -> Histidine Phosphotransfer domain, and Lateral growth
A0A1D6E9X4, A0A1D6ECY3, LOC103643345, ZCN13, ZCN20, Crr1 -> Phosphorelay response regulator activity, and Phosphatidylethanolamine-binding protein, eukaryotic
A0A1D6FPA8, Cl3986_1, A0A1D6L2W7, A0A1D6M4H0, A0A1D6N441, B6T9K7_MAIZE, Cl955_1 -> Mixed, incl. Response regulator B-type, plant, and Protein arginylation
